Pathway: Monobactam biosynthesis - Pyricularia grisea
KEGG pathway pgri00261
Organism: Pyricularia grisea (Eukaryotes > Fungi > Ascomycetes > Sordariomycetes)
The steps and any description are KEGG's general ones. This genome's genes are matched to them by orthology.
Class: Metabolism > Biosynthesis of other secondary metabolites

Monobactams are beta-lactam antibiotics containing a monocyclic beta-lactam nucleus, which is structurally different from penicillin and cephalosporin core structures with another fused ring. This diagram shows biosynthesis of nocardicin A, a naturally occurring monobactam, via the pentapeptide formed by condensation of L-4-hydroxyphenylglycine (L-pHPG), L-arginine and L-serine. Other naturally occurring monobactams are also shown but the biosynthetic pathway is not yet fully characterized. Sulfazecin and other 3-aminomonobactamic acid derivatives are derived from serine or threonine, and tabtoxinine-beta-lactam is a phytotoxin. Aztreonam, a synthetic monobactam originally isolated as SQ 26,180 from Chromobacterium violaceum, is the first clinically used monobactam.

Reactions:
* L-Aspartate => 4-Phospho-L-aspartate. ATP + L-Aspartate <=> ADP + 4-Phospho-L-aspartate (R00480, EC 2.7.2.4). Catalysed by aspartate kinase: PgNI_05957.
* Sulfate => Adenylyl sulfate. ATP + Sulfate <=> Diphosphate + Adenylyl sulfate (R00529, EC 2.7.7.4). Catalysed by sulfate adenylyltransferase: PgNI_10780.
* Pyruvate + L-Aspartate 4-semialdehyde => (2S,4S)-4-Hydroxy-2,3,4,5-tetrahydrodipicolinate. L-Aspartate 4-semialdehyde + Pyruvate <=> (2S,4S)-4-Hydroxy-2,3,4,5-tetrahydrodipicolinate + H2O (R10147, EC 4.3.3.7). Catalysed by 4-hydroxy-tetrahydrodipicolinate synthase: PgNI_05460.

Other genes on the map:
* PgNI_10300: hypothetical protein [K00133; EC 1.2.1.11]
